# Protein modification > glycosylation > N-linked glycosylation > dolichol-phosphate-linked oligosaccharide precursor assembly > beta-1,4-mannosyl-transferase (ALG1)

Organism: Asparagus officinalis
Source: MapMan bin assignment (PLAZA 5.0)

Genes assigned to this bin (1):
- evm.TU.AsparagusV1_08.1081.V1.1

Identifier: 18.1.1.4.3
Parent bin: Protein modification > glycosylation > N-linked glycosylation > dolichol-phosphate-linked oligosaccharide precursor assembly
